Organism: Gluconacetobacter aggeris. Proteins placed by automatic annotation (unreviewed entries).

Sub-pathway: UDP from UMP (UMPK route)
Step 1 of 1: UMP kinase (EC 2.7.4.22). Genes: pyrH (HLH36_08595, A0A7W4ITC1)
  UMP + ATP = UDP + ADP [RHEA:24400]

Sub-pathway: CTP from UDP
Step 2 of 2: CTP synthase (glutamine hydrolyzing) (EC 6.3.4.2). Genes: pyrG (HLH36_09860, A0A7W4IT78)
  UTP + L-glutamine + ATP + H2O = CTP + L-glutamate + ADP + phosphate + 2 H(+) [RHEA:26426]
  L-glutamine + H2O = L-glutamate + NH4(+) [RHEA:15889]
  UTP + NH4(+) + ATP = CTP + ADP + phosphate + 2 H(+) [RHEA:16597]

Pathway: CTP biosynthesis via de novo pathway (pyrimidine metabolism) in Gluconacetobacter aggeris.
